Organism: Rattus norvegicus (translated from human by orthology)

Regulation collected from pathway and interaction resources:
1. Bcar1 inhibits [this gene product] [Adhesome, HPRD; PMID 11278335]
2. Lck acts on [this gene product] [HPRD, NetPath, PhosphoPoint, SPIKE, Wang; PMID 12837766]
3. Mapk1 acts on [this gene product] [Adhesome, HPRD, KEGG, PhosphoPoint; PMID 11278335]
4. Ptk2 inhibits [this gene product] [Adhesome, HPRD, PhosphoPoint; PMID 11278335]
5. Src (Proto-oncogene tyrosine-protein kinase Src) inhibits [this gene product] [Adhesome; PMID 15850787]

Target: A0A8I5ZN56
Identifier: A0A8I5ZN56